Biotin biosynthesis in Fusarium euwallaceae

Class: Cofactor biosynthesis. Proteins placed by automatic annotation (unreviewed entries).

Other members. Genes: BHE90_014048 (A0A430L725)
